Oxidoreductases: acting on CH or CH2 groups (EC 1.17) in the metabolic network rhea_RHOBA of Rhodopirellula baltica (strain DSM 10527 / NCIMB 13988 / SH1)

- 4-hydroxy-tetrahydrodipicolinate reductase: (2S,4S)-4-hydroxy-2,3,4,5-tetrahydrodipicolinate + NADH + H(+) <=> NAD(+) + (S)-2,3,4,5-tetrahydrodipicolinate + H2O [generic compartment 1]. Genes: RB11959. EC 1.17.1.8
- 4-hydroxy-tetrahydrodipicolinate reductase: (2S,4S)-4-hydroxy-2,3,4,5-tetrahydrodipicolinate + NADPH + H(+) <=> NADP(+) + (S)-2,3,4,5-tetrahydrodipicolinate + H2O [generic compartment 1]. Genes: RB11959. EC 1.17.1.8
- ribonucleoside-diphosphate reductase: [thioredoxin]-dithiol + a ribonucleoside 5'-diphosphate <=> [thioredoxin]-disulfide + a 2'-deoxyribonucleoside 5'-diphosphate + H2O [generic compartment 1]. Genes: RB12762. EC 1.17.4.1
- 4-hydroxy-3-methylbut-2-enyl diphosphate reductase: 2 oxidized [2Fe-2S]-[ferredoxin] + isopentenyl diphosphate + H2O <=> 2 reduced [2Fe-2S]-[ferredoxin] + (2E)-4-hydroxy-3-methylbut-2-enyl diphosphate [generic compartment 1]. Genes: RB9288. EC 1.17.7.4
- 4-hydroxy-3-methylbut-2-enyl diphosphate reductase: 2 oxidized [2Fe-2S]-[ferredoxin] + dimethylallyl diphosphate + H2O <=> 2 reduced [2Fe-2S]-[ferredoxin] + (2E)-4-hydroxy-3-methylbut-2-enyl diphosphate [generic compartment 1]. Genes: RB9288. EC 1.17.7.4
- (E)-4-hydroxy-3-methylbut-2-enyl-diphosphate synthase (flavodoxin): reduced [flavodoxin] + 2-C-methyl-D-erythritol 2,4-cyclic diphosphate <=> oxidized [flavodoxin] + (2E)-4-hydroxy-3-methylbut-2-enyl diphosphate + H2O [generic compartment 1]. Genes: RB2118. EC 1.17.7.3
